Photosynthesis > photophosphorylation > photosystem II > PS-II complex > oxygen-evolving center (OEC) extrinsic components
Capsicum annuum, MapMan bin assignment (PLAZA 5.0)

Identifier: 1.1.1.2.2
Parent bin: Photosynthesis > photophosphorylation > photosystem II > PS-II complex
Child terms with annotated genes: Photosynthesis > photophosphorylation > photosystem II > PS-II complex > oxygen-evolving center (OEC) extrinsic components > component OEC33/PsbO (2); Photosynthesis > photophosphorylation > photosystem II > PS-II complex > oxygen-evolving center (OEC) extrinsic components > component OEC23/PsbP (2); Photosynthesis > photophosphorylation > photosystem II > PS-II complex > oxygen-evolving center (OEC) extrinsic components > component OEC16/PsbQ (1)

Photosynthesis > photophosphorylation > photosystem II > PS-II complex > oxygen-evolving center (OEC) extrinsic components > component OEC33/PsbO (2):
- CAN.G836.17
- CAN.G93.5

Photosynthesis > photophosphorylation > photosystem II > PS-II complex > oxygen-evolving center (OEC) extrinsic components > component OEC23/PsbP (2):
- CAN.G212.2
- CAN.G488.26

Photosynthesis > photophosphorylation > photosystem II > PS-II complex > oxygen-evolving center (OEC) extrinsic components > component OEC16/PsbQ (1):
- CAN.G424.102
